Organism: Zostera marina
Source: MapMan bin assignment (PLAZA 5.0)

Subgroup 1 (39):
Zosma05g25140, Zosma05g06910, Zosma01g41830, Zosma05g02770, Zosma01g41740, Zosma02g18130, Zosma03g06910, Zosma05g03420, Zosma04g04150, Zosma05g32590, Zosma01g06570, Zosma05g18010, Zosma01g07880, Zosma05g08910, Zosma01g27550, Zosma05g19040, Zosma02g24160, Zosma06g06900, Zosma06g26120, Zosma06g20200, Zosma01g01230, Zosma04g20770, Zosma06g24060, Zosma01g35470, Zosma01g39430,
Zosma02g23240, Zosma06g21710, Zosma05g02820, Zosma05g04980, Zosma01g10600, Zosma04g23910, Zosma05g31130, Zosma04g24260, Zosma05g07770, Zosma02g06770, Zosma01g32940, Zosma03g01520, Zosma06g01820, Zosma02g23710

Subgroup 2 (1):
Zosma05g07770

TGA activity (13):
Zosma01g03990, Zosma01g27420, Zosma01g39310, Zosma02g03110, Zosma02g17520, Zosma02g24010, Zosma03g28540, Zosma03g28550, Zosma03g33180, Zosma04g17860, Zosma04g24230, Zosma05g03430, Zosma05g21370

MapMan bin: RNA biosynthesis > transcriptional regulation > bZIP  transcription factor superfamily
Identifier: 15.5.4
Parent bin: RNA biosynthesis > transcriptional regulation
Child terms with annotated genes: RNA biosynthesis > transcriptional regulation > bZIP  transcription factor superfamily > transcription factor (bZIP) (39); RNA biosynthesis > transcriptional regulation > bZIP  transcription factor superfamily > transcription factor (HY5) (1); RNA biosynthesis > transcriptional regulation > bZIP  transcription factor superfamily > TGA transcription factor activity (13)
